Organism: Zea mays
Source: MapMan bin assignment (MapMan store resource 537)

Genes assigned to this bin (2):
- LOC100279318 (eukaryotic translation initiation factor 3 subunit 6-interacting protein)
- LOC103649546 (eukaryotic translation initiation factor 3 subunit L-like)

MapMan bin: Protein biosynthesis > translation initiation > Pre-Initiation Complex (PIC) module > eIF3 mRNA-to-PIC binding complex > component eIF3l
Identifier: 17.3.1.3.12
Parent bin: Protein biosynthesis > translation initiation > Pre-Initiation Complex (PIC) module > eIF3 mRNA-to-PIC binding complex
